# Starch and sucrose metabolism - Nicrophorus vespilloides (burying beetle)
KEGG pathway nvl00500
Organism: Nicrophorus vespilloides (burying beetle) (Eukaryotes > Animals > Insects > Coleoptera)
Projected from a reference pathway through KEGG orthologs, so not all of it need apply to this organism.
Class: Metabolism > Carbohydrate metabolism

Glycogen biosynthesis, glucose-1P => glycogen/starch (module M00854, complete in this genome)
1) D-Glucose 1-phosphate => UDP-glucose. UTP + D-Glucose 1-phosphate <=> Diphosphate + UDP-glucose (R00289, EC 2.7.7.9). Catalysed by UTP--glucose-1-phosphate uridylyltransferase: 108567893.
2) UDP-glucose => Amylose. UDP-glucose + Amylose <=> UDP + Amylose (R00292, EC 2.4.1.11). Catalysed by glycogen synthase: GlyS (108564856).
3) From the substrate of step 1: D-Glucose 1-phosphate => ADP-glucose. Reaction R00948. No gene is listed for this step.
4) ADP-glucose => Amylose. Reaction R02421. No gene is listed for this step.
5) Amylose <=> Starch (R02110, EC 2.4.1.18). Catalysed by 1,4-alpha-glucan branching enzyme: 108567250.

Glycogen degradation, glycogen => glucose-6P (module M00855, complete in this genome)
1) Starch => D-Glucose 1-phosphate. Starch + Orthophosphate <=> Amylose + D-Glucose 1-phosphate (R02111, EC 2.4.1.1). Catalysed by glycogen phosphorylase: 108569239; glycogen debranching enzyme: 108558748.
2) D-Glucose 1-phosphate <=> D-Glucose 6-phosphate (R08639, EC 5.4.2.2). Catalysed by phosphoglucomutase: Pgm1 (108569356).

Further reactions
  D-Glucose => D-Glucose 6-phosphate. ATP + D-Glucose <=> ADP + D-Glucose 6-phosphate (R00299, EC 2.7.1.1). Catalysed by hexokinase: 108565519.
  alpha,alpha-Trehalose => D-Glucose. alpha,alpha-Trehalose + H2O <=> 2 D-Glucose (R00010, EC 3.2.1.28). Catalysed by alpha,alpha-trehalase: 108566623, 108566684.
  D-Glucose 6-phosphate <=> D-Fructose 6-phosphate (R00771, EC 5.3.1.9). Catalysed by glucose-6-phosphate isomerase: 108560524.
  UDP-glucose + D-Glucose 6-phosphate => alpha,alpha'-Trehalose 6-phosphate. UDP-glucose + alpha-D-Glucose 6-phosphate <=> UDP + alpha,alpha'-Trehalose 6-phosphate (R02737, EC 2.4.1.15). Catalysed by trehalose 6-phosphate synthase/phosphatase: Tps1 (108557115).
  alpha,alpha'-Trehalose 6-phosphate => alpha,alpha-Trehalose. alpha,alpha'-Trehalose 6-phosphate + H2O <=> alpha,alpha-Trehalose + Orthophosphate (R02778, EC 3.1.3.12). Catalysed by trehalose 6-phosphate synthase/phosphatase: Tps1.
  Cellulose => Cellodextrin. Cellulose + H2O <=> Cellulose + Cellodextrin (R11307, EC 3.2.1.4). Catalysed by endoglucanase: 108568496.
  Cellodextrin <=> Cellobiose (R11308, EC 3.2.1.4). Catalysed by endoglucanase: 108568496.
  Starch <=> Dextrin + Maltose (R02112, EC 3.2.1.1). Catalysed by alpha-amylase: 108560943.
  Maltose => D-Glucose. Maltose + H2O <=> 2 D-Glucose (R00028, EC 3.2.1.20). Catalysed by lysosomal alpha-glucosidase: 108561339, 108567530.
  Maltodextrin => Maltose. Maltodextrin + H2O <=> Maltose (R11262, EC 3.2.1.1). Catalysed by alpha-amylase: 108560943.
  Sucrose => D-Glucose + D-Fructose. Sucrose + H2O <=> D-Fructose + D-Glucose (R00801, EC 3.2.1.20). Catalysed by lysosomal alpha-glucosidase: 108561339, 108567530.
  D-Fructose => D-Fructose 6-phosphate. ATP + D-Fructose <=> ADP + D-Fructose 6-phosphate (R00760, EC 2.7.1.1). Catalysed by hexokinase: 108565519.

Other genes on the map
  108566414: phosphoglucomutase-2 [K15779; EC 5.4.2.2, 5.4.2.7]

Modules complete in this genome
  Glycogen degradation, glycogen => glucose-6P (M00855)
  Glycogen biosynthesis, glucose-1P => glycogen/starch (M00854)
